16S rRNA modification in Hoeflea sp. IMCC20628

Genome GCF_001011155.1 (Alphaproteobacteria); 10 of 16 orthologous groups present.

- RsmA, 16S rRNA A1518 and A1519 N6-dimethyltransferase RsmA/KsgA/DIM1 (COG0030; EC 2.1.1.182): IMCC20628_RS12135 (WP_047030436.1, 276 aa)
  adenosine(1518)/adenosine(1519) in 16S rRNA + 4 S-adenosyl-L-methionine = N(6)-dimethyladenosine(1518)/N(6)-dimethyladenosine(1519) in 16S rRNA + 4 S-adenosyl-L-homocysteine + 4 H(+)
- RsmB, 16S rRNA C967 or C1407 C5-methylase, RsmB/RsmF family (COG0144; EC 2.1.1.176): IMCC20628_RS20410 (WP_047031726.1, 430 aa), IMCC20628_RS20965 (WP_156174701.1, 433 aa)
  cytidine(967) in 16S rRNA + S-adenosyl-L-methionine = 5-methylcytidine(967) in 16S rRNA + S-adenosyl-L-homocysteine + H(+)
- RsmE, 16S rRNA U1498 N3-methylase RsmE (COG1385; EC 2.1.1.193): IMCC20628_RS15110 (WP_047032618.1, 244 aa)
  uridine(1498) in 16S rRNA + S-adenosyl-L-methionine = N(3)-methyluridine(1498) in 16S rRNA + S-adenosyl-L-homocysteine + H(+)
- RsmG, 16S rRNA G527 N7-methylase RsmG (COG0357; EC 2.1.1.170): IMCC20628_RS20895 (WP_047031806.1, 220 aa)
  guanosine(527) in 16S rRNA + S-adenosyl-L-methionine = N(7)-methylguanosine(527) in 16S rRNA + S-adenosyl-L-homocysteine
- RmsH, 16S rRNA C1402 N4-methylase RsmH (COG0275; EC 2.1.1.199): IMCC20628_RS04275 (WP_047029181.1, 341 aa)
  cytidine(1402) in 16S rRNA + S-adenosyl-L-methionine = N(4)-methylcytidine(1402) in 16S rRNA + S-adenosyl-L-homocysteine + H(+)
- RsmI, 16S rRNA C1402 (ribose-2'-O) methylase RsmI (COG0313; EC 2.1.1.198): IMCC20628_RS18790 (WP_047031467.1, 318 aa)
  cytidine(1402) in 16S rRNA + S-adenosyl-L-methionine = 2'-O-methylcytidine(1402) in 16S rRNA + S-adenosyl-L-homocysteine + H(+)
- RimM, 16S rRNA maturation factor RimM (COG0806): IMCC20628_RS21540 (WP_047031908.1, 190 aa)
- RsuA, 16S rRNA U516 or 23S rRNA U2605 pseudouridylate synthase RsuA (COG1187; EC 5.4.99.19): IMCC20628_RS14935 (WP_047030880.1, 516 aa)
  uridine(516) in 16S rRNA = pseudouridine(516) in 16S rRNA
- YbeY, 16S rRNA maturation RNase YbeY (COG0319): IMCC20628_RS19320 (WP_047031556.1, 179 aa)
- RlmE, 16S rRNA U1369 methylase RlmE/FtsJ (COG0293): IMCC20628_RS15160 (WP_047030922.1, 238 aa)
Not found in this genome: RsmC (COG2813), RsmD (COG0742), IMP4 (COG2136), Nop10 (COG2260), Tsr3 (COG2042), GAR1 (COG3277)
